# Streptomycin biosynthesis - Marinobacter shengliensis
KEGG pathway mshe00521
Organism: Marinobacter shengliensis (Prokaryotes > Bacteria > other Gammaproteobacteria > Marinobacter)
Derived from the reference map by orthology, which does not show that the pathway is active here.
Class: Metabolism > Biosynthesis of other secondary metabolites

Streptomycin is an aminocyclitol-aminoglycoside antibiotic produced by Streptomyces griseus. Streptomycin consists of aminocyclitol (streptidine), 6-deoxyhexose (streptose), and N-methyl-L-glucosamine moieties, which are formed by independent biosynthetic pathways. All of the moieties are derived from D-glucose. The streptidine moiety is synthesized via myo-inositol, which is then oxidized at C-1 and transaminated to give scyllo-inosamine. After phosphorylation, the compound is transamidinated by arginine. The same procedure is repeated at the C-3 position. The streptose moiety is made from D-glucose via a dTDP-glucose pathway. The exact biosynthetic route for the N-methyl-L-glucosamine moiety is unknown, though the biosynthetic gene cluster have been proposed.

Reactions
dTDP-4-dehydro-beta-L-rhamnose => dTDP-L-rhamnose. dTDP-L-rhamnose + NADP+ <=> dTDP-4-dehydro-beta-L-rhamnose + NADPH + H+ (R02777, EC 1.1.1.133). Catalysed by dTDP-4-dehydrorhamnose reductase: MAALD49_09660.
D-Glucose 1-phosphate <=> D-Glucose 6-phosphate (R08639, EC 5.4.2.2). Catalysed by phosphomannomutase / phosphoglucomutase: MAALD49_35430.
1D-myo-Inositol 3-phosphate => myo-Inositol. 1D-myo-Inositol 3-phosphate + H2O <=> myo-Inositol + Orthophosphate (R01187, EC 3.1.3.25). Catalysed by myo-inositol-1(or 4)-monophosphatase: suhB (MAALD49_22190), MAALD49_34820.
D-Glucose => D-Glucose 6-phosphate. ATP + D-Glucose <=> ADP + D-Glucose 6-phosphate (R00299, EC 2.7.1.2). Catalysed by glucokinase: glk (MAALD49_15960).
